EMBL GEMs Pedobacter ruber DSM 24536: Citric Acid Cycle
Organism: Pedobacter ruber DSM 24536
9 reactions and 11 genes.
The model file names no subsystems; reactions are grouped by the subsystem or pathway that their identifiers have in BiGG, VMH, KEGG or MetaCyc, so a group may be only a fragment of its pathway.

1. Oxoglutarate dehydrogenase (dihydrolipoamide S-succinyltransferase) (AKGDb), EC 2.3.1.61
   CoA + S Succinyldihydrolipoamide => Succinyl-CoA + Dihydrolipoamide  (cytosol)
   Genes: WP_090705761.1

2. Succinyl-CoA synthetase (ADP-forming) (SUCOAS), EC 6.2.1.5
   ATP + CoA + Succinate <=> ADP + Phosphate + Succinyl-CoA  (cytosol)
   Genes: WP_090704685.1 and WP_090705131.1

3. Fumarase (FUM), EC 4.2.1.2
   Fumarate + H2O <=> L-Malate  (cytosol)
   Genes: WP_090703071.1

4. Malate dehydrogenase (MDH), EC 1.1.1.37
   L-Malate + NAD+ <=> H+ + NADH + Oxaloacetate  (cytosol)
   Genes: WP_090700804.1 or WP_090706314.1

5. Citrate synthase (CS), EC 2.3.3.3
   Acetyl-CoA + H2O + Oxaloacetate => Citrate + CoA + H+  (cytosol)
   Genes: WP_090703880.1

6. Aconitase (ACONT), EC 4.2.1.3
   Citrate <=> Isocitrate  (cytosol)
   Genes: WP_090704590.1

7. Isocitrate dehydrogenase (NADP) (ICDHyr), EC 1.1.1.42
   Isocitrate + NADP+ <=> 2-Oxoglutarate + CO2 + NADPH  (cytosol)
   Genes: WP_090704379.1

8. 2-Oxogluterate dehydrogenase (AKGDH), EC 2.3.1.61
   2-Oxoglutarate + CoA + NAD+ => CO2 + NADH + Succinyl-CoA  (cytosol)
   Genes: WP_090705756.1 and WP_090705761.1 and WP_090705763.1

9. 2 oxoglutarate decarboxylase (OXGDC), EC 4.1.1.71
   2-Oxoglutarate + H+ => CO2 + Succinic semialdehyde  (cytosol)
   Genes: WP_090705763.1

Genes: WP_090704590.1, WP_090705761.1, WP_090705756.1, WP_090705763.1, WP_090703880.1, WP_090703071.1, WP_090704379.1, WP_090700804.1, WP_090706314.1, WP_090704685.1, WP_090705131.1